Organism: Lactuca sativa
Source: MapMan bin assignment (PLAZA 5.0)

Genes assigned to this bin (1):
- Lsat_1_v5_gn_0_32260

MapMan bin: RNA processing > messenger ribonucleoparticle (mRNP) export > mRNP remodeling > LOS4 helicase-regulatory factor (GLE1)
Identifier: 16.10.3.2
Parent bin: RNA processing > messenger ribonucleoparticle (mRNP) export > mRNP remodeling
